MapMan bin: Secondary metabolism > terpenoids > carotenoid biosynthesis > apocarotenoids
Species: Anthoceros agrestis
Database: MapMan bin assignment (PLAZA 5.0)
Identifier: 9.1.6.3
Parent bin: Secondary metabolism > terpenoids > carotenoid biosynthesis
Child terms with annotated genes: Secondary metabolism > terpenoids > carotenoid biosynthesis > apocarotenoids > class-CCD1 carotenoid cleavage dioxygenase (1); Secondary metabolism > terpenoids > carotenoid biosynthesis > apocarotenoids > class-CCD4 carotenoid cleavage dioxygenase (2); Secondary metabolism > terpenoids > carotenoid biosynthesis > apocarotenoids > zaxinone synthase (ZAS) (4)

Secondary metabolism > terpenoids > carotenoid biosynthesis > apocarotenoids > class-CCD1 carotenoid cleavage dioxygenase (1):
- AagrBONN_evm.TU.Sc2ySwM_117.1284

Secondary metabolism > terpenoids > carotenoid biosynthesis > apocarotenoids > class-CCD4 carotenoid cleavage dioxygenase (2):
AagrBONN_evm.TU.Sc2ySwM_117.1612, AagrBONN_evm.TU.Sc2ySwM_344.1384

Secondary metabolism > terpenoids > carotenoid biosynthesis > apocarotenoids > zaxinone synthase (ZAS) (4):
- AagrBONN_evm.TU.Sc2ySwM_344.3717
- AagrBONN_evm.TU.Sc2ySwM_344.3718
- AagrBONN_evm.TU.Sc2ySwM_344.3719
- AagrBONN_evm.TU.Sc2ySwM_117.3901
